# DNA damage response > homologous recombination repair (HR) > BRCC DNA-damage response complex > component BRCC36

Organism: Chlamydomonas reinhardtii
Source: MapMan bin assignment (PLAZA 5.0)

Genes assigned to this bin (1):
- CHLRE_11g475400v5 (uncharacterized protein)

Identifier: 14.3.2.2
Parent bin: DNA damage response > homologous recombination repair (HR) > BRCC DNA-damage response complex
